L-threonine biosynthesis in Wickerhamiella sorbophila

Class: Amino-acid biosynthesis. Proteins placed by automatic annotation (unreviewed entries).

Sub-pathway: L-threonine from L-aspartate
Step 3 of 5: homoserine dehydrogenase (EC 1.1.1.3). Genes: B9G98_04578 (A0A2T0FPQ0)
  L-homoserine + NADP(+) = L-aspartate 4-semialdehyde + NADPH + H(+) [RHEA:15761]
Step 4 of 5: homoserine kinase (EC 2.7.1.39). Genes: B9G98_02455 (A0A2T0FIM5)
  L-homoserine + ATP = O-phospho-L-homoserine + ADP + H(+) [RHEA:13985]

Not placed at a step:
Other members. Genes: B9G98_01255 (A0A2T0FF76)
